L-leucine biosynthesis in Rathayibacter caricis DSM 15933

Class: Amino-acid biosynthesis. Proteins placed by automatic annotation (unreviewed entries).

Sub-pathway: L-leucine from 3-methyl-2-oxobutanoate
Step 1 of 4: 2-isopropylmalate synthase (EC 2.3.3.13). Genes: leuA (C1I63_12695, A0A2T4UVQ4)
  3-methyl-2-oxobutanoate + acetyl-CoA + H2O = (2S)-2-isopropylmalate + CoA + H(+) [RHEA:21524]
Step 2 of 4: 3-isopropylmalate dehydratase (EC 4.2.1.33). Genes: leuD (C1I63_12385, A0A2T4UVL5), leuC (C1I63_12380, A0A2T4UVL7)
  (2R,3S)-3-isopropylmalate = (2S)-2-isopropylmalate [RHEA:32287]
Step 3 of 4: 3-isopropylmalate dehydrogenase (EC 1.1.1.85). Genes: leuB (C1I63_16580, A0A2T4UXR8)
  (2R,3S)-3-isopropylmalate + NAD(+) = 4-methyl-2-oxopentanoate + CO2 + NADH [RHEA:32271]
Step 4 of 4: branched-chain-amino-acid transaminase (EC 2.6.1.42). Genes: C1I63_16575 (A0A2T4UXL9)
  L-leucine + 2-oxoglutarate = 4-methyl-2-oxopentanoate + L-glutamate [RHEA:18321]
  L-valine + 2-oxoglutarate = 3-methyl-2-oxobutanoate + L-glutamate [RHEA:24813]
  L-isoleucine + 2-oxoglutarate = (S)-3-methyl-2-oxopentanoate + L-glutamate [RHEA:24801]
